Organism: Priestia megaterium NBRC 15308 = ATCC 14581. Proteins placed by automatic annotation (unreviewed entries).

Member: glycerol-3-phosphate dehydrogenase [NAD(P)(+)] (EC 1.1.1.94); glycerol-3-phosphate dehydrogenase (NAD(+)) (EC 1.1.1.8). Genes: gpsA (BG04_1256, A0A0B6AIZ0)
  sn-glycerol 3-phosphate + NAD(+) = dihydroxyacetone phosphate + NADH + H(+) [RHEA:11092]
  sn-glycerol 3-phosphate + NADP(+) = dihydroxyacetone phosphate + NADPH + H(+) [RHEA:11096]
Member: heptaprenylglyceryl phosphate synthase (EC 2.5.1.n9). Genes: pcrB (BG04_2577, A0A0B6A860)
  sn-glycerol 1-phosphate + all-trans-heptaprenyl diphosphate = 3-heptaprenyl-sn-glycero-1-phosphate + diphosphate [RHEA:33495]

Pathway: glycerophospholipid metabolism (membrane lipid metabolism) in Priestia megaterium NBRC 15308 = ATCC 14581.
